Pathway: Lysine biosynthesis - Lysobacter soli
KEGG pathway lsol00300
Organism: Lysobacter soli (Prokaryotes > Bacteria > other Gammaproteobacteria > Lysobacter)
Genes are placed on KEGG's reference pathway by orthology. The organism may not use every step.
Class: Metabolism > Amino acid metabolism

Lysine biosynthesis, succinyl-DAP pathway, aspartate => lysine (module M00016, complete in this genome)
1. L-Aspartate => 4-Phospho-L-aspartate. ATP + L-Aspartate <=> ADP + 4-Phospho-L-aspartate (R00480, EC 2.7.2.4). Catalysed by bifunctional aspartokinase / homoserine dehydrogenase 1: thrA (GOY17_16230); bifunctional diaminopimelate decarboxylase / aspartate kinase: GOY17_14350.
2. 4-Phospho-L-aspartate => L-Aspartate 4-semialdehyde. L-Aspartate 4-semialdehyde + Orthophosphate + NADP+ <=> 4-Phospho-L-aspartate + NADPH + H+ (R02291, EC 1.2.1.11). Catalysed by aspartate-semialdehyde dehydrogenase: GOY17_07025.
3. L-Aspartate 4-semialdehyde => (2S,4S)-4-Hydroxy-2,3,4,5-tetrahydrodipicolinate. L-Aspartate 4-semialdehyde + Pyruvate <=> (2S,4S)-4-Hydroxy-2,3,4,5-tetrahydrodipicolinate + H2O (R10147, EC 4.3.3.7). Catalysed by 4-hydroxy-tetrahydrodipicolinate synthase: GOY17_06790.
4. (2S,4S)-4-Hydroxy-2,3,4,5-tetrahydrodipicolinate => 2,3,4,5-Tetrahydrodipicolinate. 2,3,4,5-Tetrahydrodipicolinate + NAD+ + H2O <=> (2S,4S)-4-Hydroxy-2,3,4,5-tetrahydrodipicolinate + NADH + H+ (R04198, EC 1.17.1.8). Catalysed by 4-hydroxy-tetrahydrodipicolinate reductase: GOY17_10575. Alternatively: 2,3,4,5-Tetrahydrodipicolinate + NADP+ + H2O <=> (2S,4S)-4-Hydroxy-2,3,4,5-tetrahydrodipicolinate + NADPH + H+ (R04199, EC 1.17.1.8). Catalysed by 4-hydroxy-tetrahydrodipicolinate reductase: GOY17_10575.
5. 2,3,4,5-Tetrahydrodipicolinate => N-Succinyl-2-L-amino-6-oxoheptanedioate. Succinyl-CoA + 2,3,4,5-Tetrahydrodipicolinate + H2O <=> CoA + N-Succinyl-2-L-amino-6-oxoheptanedioate (R04365, EC 2.3.1.117). Catalysed by 2,3,4,5-tetrahydropyridine-2,6-dicarboxylate N-succinyltransferase: dapD (GOY17_06145).
6. N-Succinyl-2-L-amino-6-oxoheptanedioate <=> N-Succinyl-LL-2,6-diaminoheptanedioate. N-Succinyl-LL-2,6-diaminoheptanedioate + 2-Oxoglutarate <=> N-Succinyl-2-L-amino-6-oxoheptanedioate + L-Glutamate (R04475, EC 2.6.1.17). Catalysed by acetylornithine/N-succinyldiaminopimelate aminotransferase: GOY17_16115.
7. N-Succinyl-LL-2,6-diaminoheptanedioate => LL-2,6-Diaminoheptanedioate. N-Succinyl-LL-2,6-diaminoheptanedioate + H2O <=> Succinate + LL-2,6-Diaminoheptanedioate (R02734, EC 3.5.1.18). Catalysed by succinyl-diaminopimelate desuccinylase: dapE (GOY17_06155).
8. LL-2,6-Diaminoheptanedioate <=> meso-2,6-Diaminoheptanedioate (R02735, EC 5.1.1.7). Catalysed by diaminopimelate epimerase: GOY17_02125.
9. meso-2,6-Diaminoheptanedioate => L-Lysine. meso-2,6-Diaminoheptanedioate <=> L-Lysine + CO2 (R00451, EC 4.1.1.20). Catalysed by diaminopimelate decarboxylase: lysA (GOY17_12335); bifunctional diaminopimelate decarboxylase / aspartate kinase: GOY17_14350.

Further reactions
  meso-2,6-Diaminoheptanedioate => UDP-N-acetylmuramoyl-L-alanyl-gamma-D-glutamyl-meso-2,6-diaminopimelate. ATP + UDP-N-acetylmuramoyl-L-alanyl-D-glutamate + meso-2,6-Diaminoheptanedioate <=> ADP + Orthophosphate + UDP-N-acetylmuramoyl-L-alanyl-gamma-D-glutamyl-meso-2,6-diaminopimelate (R02788, EC 6.3.2.13). Catalysed by UDP-N-acetylmuramoyl-L-alanyl-D-glutamate--2,6-diaminopimelate ligase: GOY17_03870.
  UDP-N-acetylmuramoyl-L-alanyl-gamma-D-glutamyl-meso-2,6-diaminopimelate => UDP-N-acetylmuramoyl-L-alanyl-D-glutamyl-6-carboxy-L-lysyl-D-alanyl-D-alanine. ATP + UDP-N-acetylmuramoyl-L-alanyl-gamma-D-glutamyl-meso-2,6-diaminopimelate + D-Alanyl-D-alanine <=> ADP + Orthophosphate + UDP-N-acetylmuramoyl-L-alanyl-D-glutamyl-6-carboxy-L-lysyl-D-alanyl-D-alanine (R04617, EC 6.3.2.10). Catalysed by UDP-N-acetylmuramoyl-tripeptide--D-alanyl-D-alanine ligase: murF (GOY17_03875).
  L-Homoserine <=> L-Aspartate 4-semialdehyde. L-Homoserine + NAD+ <=> L-Aspartate 4-semialdehyde + NADH + H+ (R01773, EC 1.1.1.3). Catalysed by homoserine dehydrogenase: GOY17_14885; bifunctional aspartokinase / homoserine dehydrogenase 1: thrA.
  L-Homoserine <=> L-Aspartate 4-semialdehyde. L-Homoserine + NADP+ <=> L-Aspartate 4-semialdehyde + NADPH + H+ (R01775, EC 1.1.1.3). Catalysed by homoserine dehydrogenase: GOY17_14885; bifunctional aspartokinase / homoserine dehydrogenase 1: thrA.

Compounds on the reference map, across all species
Acetyl-CoA; 2-Oxoglutarate; L-Lysine; L-Aspartate; L-Homoserine; 2-Oxoadipate; L-Aspartate 4-semialdehyde; N6-(L-1,3-Dicarboxypropyl)-L-lysine; LL-2,6-Diaminoheptanedioate; meso-2,6-Diaminoheptanedioate; L-2-Aminoadipate; (R)-2-Hydroxybutane-1,2,4-tricarboxylate; 4-Phospho-L-aspartate; L-2-Amino-6-oxoheptanedioate; 2,3,4,5-Tetrahydrodipicolinate; (Z)-But-1-ene-1,2,4-tricarboxylate; L-2-Aminoadipate 6-semialdehyde; N6-Acetyl-LL-2,6-diaminoheptanedioate; N-Succinyl-LL-2,6-diaminoheptanedioate; N-Succinyl-2-L-amino-6-oxoheptanedioate; UDP-N-acetylmuramoyl-L-alanyl-gamma-D-glutamyl-meso-2,6-diaminopimelate; UDP-N-acetylmuramoyl-L-alanyl-D-glutamyl-6-carboxy-L-lysyl-D-alanyl-D-alanine; alpha-Aminoadipoyl-S-acyl enzyme; N-Acetyl-L-2-amino-6-oxopimelate; L-2-Aminoadipate adenylate; Homoisocitrate; L-Pyrrolysine; LysW-gamma-L-alpha-aminoadipate; LysW-gamma-L-alpha-aminoadipyl 6-phosphate; LysW-gamma-L-alpha-aminoadipate 6-semialdehyde; LysW-gamma-L-lysine; (2S,4S)-4-Hydroxy-2,3,4,5-tetrahydrodipicolinate; (2R,3R)-3-Methylornithine; (2R,3R)-3-Methylornithinyl-N6-lysine; (2R,3R)-3-Methylglutamyl-5-semialdehyde-N6-lysine

Modules complete in this genome
  Lysine biosynthesis, succinyl-DAP pathway, aspartate => lysine (M00016)

Related pathways
  Glycolysis / Gluconeogenesis; Citrate cycle (TCA cycle); Alanine, aspartate and glutamate metabolism; Glycine, serine and threonine metabolism; Lysine degradation; Peptidoglycan biosynthesis; Pyruvate metabolism
